A KEGG organism pathway
Organism: Halorussus salilacus (Prokaryotes > Archaea > Methanobacteriota > Halorussus)
Derived from the reference map by orthology, which does not show that the pathway is active here.

## Reactions
  beta-Alanine <=> 3-Oxopropanoate. beta-Alanine + 2-Oxoglutarate <=> 3-Oxopropanoate + L-Glutamate (R00908, EC 2.6.1.19, 2.6.1.55). Catalysed by 4-aminobutyrate aminotransferase: NGM10_13520; taurine---2-oxoglutarate transaminase: NGM10_07835.
  beta-Alanine => D-4'-Phosphopantothenate. ATP + (R)-4-Phosphopantoate + beta-Alanine <=> AMP + Diphosphate + D-4'-Phosphopantothenate (R09379, EC 6.3.2.36). Catalysed by 4-phosphopantoate---beta-alanine ligase: NGM10_05360.
  L-Aspartate => beta-Alanine. L-Aspartate <=> beta-Alanine + CO2 (R00489, EC 4.1.1.11). Catalysed by tyrosine decarboxylase / aspartate 1-decarboxylase: mfnA (NGM10_05005).
  5,6-Dihydrouracil <=> 3-Ureidopropionate. 5,6-Dihydrouracil + H2O <=> 3-Ureidopropionate (R02269, EC 3.5.2.2). Catalysed by dihydropyrimidinase: NGM10_16105.
  3-Ureidopropionate <=> beta-Alanine. 3-Ureidopropionate + H2O <=> beta-Alanine + CO2 + Ammonia (R00905, EC 3.5.1.6). Catalysed by beta-ureidopropionase / N-carbamoyl-L-amino-acid hydrolase: NGM10_16835.
  3-Aminopropanal => beta-Alanine. 3-Aminopropanal + NAD+ + H2O <=> beta-Alanine + NADH + H+ (R00904, EC 1.2.1.3). Catalysed by aldehyde dehydrogenase (NAD+): NGM10_00505, NGM10_07050, NGM10_13820.
  4-Aminobutyraldehyde => 4-Aminobutanoate. 4-Aminobutyraldehyde + NAD+ + H2O <=> 4-Aminobutanoate + NADH + H+ (R02549, EC 1.2.1.3). Catalysed by aldehyde dehydrogenase (NAD+): NGM10_00505, NGM10_07050, NGM10_13820.

Name of this pathway: beta-Alanine metabolism - Halorussus salilacus
KEGG pathway hayc00410
Class: Metabolism > Metabolism of other amino acids
